Tetrahydrofolate interconversion in Tenacibaculum gallaicum

Class: One-carbon metabolism. Proteins placed by automatic annotation (unreviewed entries).

Member: glycine hydroxymethyltransferase (EC 2.1.2.1). Genes: glyA (C7448_10564, A0A3E0HRC3)
  (6R)-5,10-methylene-5,6,7,8-tetrahydrofolate + glycine + H2O = (6S)-5,6,7,8-tetrahydrofolate + L-serine [RHEA:15481]
Member: methylenetetrahydrofolate reductase (NADH) (EC 1.5.1.54); methylenetetrahydrofolate reductase [NAD(P)H] (EC 1.5.1.20). Genes: C7448_11443 (A0A3E0HDQ8)
  (6S)-5-methyl-5,6,7,8-tetrahydrofolate + NAD(+) = (6R)-5,10-methylene-5,6,7,8-tetrahydrofolate + NADH + H(+) [RHEA:19821]
Member: formate--tetrahydrofolate ligase (EC 6.3.4.3). Genes: fhs (C7448_1078, A0A3E0HJ82)
  (6S)-5,6,7,8-tetrahydrofolate + formate + ATP = (6R)-10-formyltetrahydrofolate + ADP + phosphate [RHEA:20221]
Member: methenyltetrahydrofolate cyclohydrolase (EC 3.5.4.9); methylenetetrahydrofolate dehydrogenase (NADP(+)) (EC 1.5.1.5). Genes: folD (C7448_10688, A0A3E0HM33)
  (6R)-5,10-methenyltetrahydrofolate + H2O = (6R)-10-formyltetrahydrofolate + H(+) [RHEA:23700]
  (6R)-5,10-methylene-5,6,7,8-tetrahydrofolate + NADP(+) = (6R)-5,10-methenyltetrahydrofolate + NADPH [RHEA:22812]
